Purine catabolism in Rhizobium giardinii bv giardinii H152
Subsystem of AGORA2 Rhizobium giardinii bv giardinii H152, a genome-scale metabolic model of Rhizobium giardinii bv giardinii H152, version 2.01. It holds 14 reactions and 19 genes.

- 5-amino-1-(5-phospho-D-ribosyl)imidazole-4-carboxylate + proton → 5-amino-1-(5-phospho-D-ribosyl)imidazole + Carbon dioxide in the cytosol. 5aizc decarboxylase (EC 4.1.1.21), encoded by (A3AY_RS0122265 and A3AY_RS0122270) or A3AY_RS0122270 or A3AY_RS0122265. MetaNetX MNXR81638.
- Adenosine + Water + proton → Inosine + Ammonium in the cytosol. Adenosine Deaminase (EC 3.5.4.4), encoded by A3AY_RS0100655. Rhea 24411; KEGG R01560; MetaNetX MNXR95432.
- Inosine + hydrogenphosphate ⇌ Hypoxanthine + alpha-D-Ribose 1-phosphate in the cytosol. Purine-Nucleoside Phosphorylase (Inosine) (EC 2.4.2.1, 2.4.2.15), encoded by A3AY_RS0133760 or A3AY_RS0100630. Rhea 27649; KEGG R01863; MetaNetX MNXR103347.
- Deoxyinosine + hydrogenphosphate ⇌ 2-Deoxy-D-ribose 1-phosphate + Hypoxanthine in the cytosol. Purine-Nucleoside Phosphorylase (Deoxyinosine) (EC 2.4.2.1, 2.4.2.4), encoded by A3AY_RS0133760 or A3AY_RS0100630. Rhea 27753; KEGG R02748; MetaNetX MNXR103348.
- 2-deoxyadenosine + hydrogenphosphate ⇌ 2-Deoxy-D-ribose 1-phosphate + Adenine in the cytosol. Purine-Nucleoside Phosphorylase (Deoxyadenosine) (EC 2.4.2.1), encoded by A3AY_RS0133760 or A3AY_RS0100630. Rhea 27745; KEGG R02557; MetaNetX MNXR103344.
- Deoxyguanosine + hydrogenphosphate ⇌ 2-Deoxy-D-ribose 1-phosphate + Guanine in the cytosol. Purine-Nucleoside Phosphorylase (Deoxyguanosine) (EC 2.4.2.1, 2.4.2.4), encoded by A3AY_RS0133760 or A3AY_RS0100630. Rhea 27741; KEGG R01969; MetaNetX MNXR103346.
- Guanine + Water + proton → Ammonium + Xanthine in the cytosol. Guanine Deaminase (EC 3.5.4.3), encoded by A3AY_RS0116970 or A3AY_RS0113305 or A3AY_RS0129875. Rhea 14668; KEGG R01676; MetaNetX MNXR100464.
- Diphosphate + Xanthosine 5-phosphate ⇌ 5-Phospho-alpha-D-ribose 1-diphosphate + Xanthine in the cytosol. Xanthine phosphoribosyltransferase, reversible (EC 2.4.2.22, 2.4.2.8), encoded by A3AY_RS0121625 or A3AY_RS0106360. MetaNetX MNXR70076.
- Water + Nicotinamide adenine dinucleotide + Xanthine → proton + Nicotinamide adenine dinucleotide - reduced + Urate in the cytosol. Xanthine:NAD+ Oxidoreductase (EC 1.17.1.4), encoded by (A3AY_RS0116995 or A3AY_RS0129850) and (A3AY_RS0116990 or A3AY_RS0129855) and (A3AY_RS0116995 or A3AY_RS0129850). MetaNetX MNXR5348.
- Guanosine + hydrogenphosphate ⇌ Guanine + alpha-D-Ribose 1-phosphate in the cytosol. Purine-Nucleoside Phosphorylase (Guanosine) (EC 2.4.2.1, 2.4.2.15), encoded by A3AY_RS0100630 or A3AY_RS0133760. Rhea 13236; KEGG R02147; MetaNetX MNXR103345.
- Adenosine + Water → Adenine + D-ribose in the cytosol. adenosine hydrolase (EC 3.2.2.8), encoded by A3AY_RS0122930 or A3AY_RS0101635. MetaNetX MNXR68287.
- Allantoin + Water → allantoate + proton in the cytosol. allantoinase (EC 3.5.2.5), encoded by A3AY_RS0114745. MetaNetX MNXR81659.
- Allantoin ⇌ (R)-Allantoin in the cytosol. (S)(+)-Allantoin racemase, encoded by A3AY_RS0100980. MetaNetX MNXR93803.
- Water + IMP → Inosine + hydrogenphosphate in the cytosol. 5-Nucleotidase (IMP) (EC 3.1.3.5, 3.1.3.99), encoded by A3AY_RS0122395. Rhea 27721; KEGG R01126; MetaNetX MNXR102030.

Genes: A3AY_RS0122265, A3AY_RS0122270, A3AY_RS0100655, A3AY_RS0122930, A3AY_RS0101635, A3AY_RS0114745, A3AY_RS0100980, A3AY_RS0116970, A3AY_RS0113305, A3AY_RS0129875, A3AY_RS0122395, A3AY_RS0133760, A3AY_RS0100630, A3AY_RS0121625, A3AY_RS0106360, A3AY_RS0116995, A3AY_RS0129850, A3AY_RS0116990, A3AY_RS0129855